Lipid IV(A) biosynthesis in Chthonomonas calidirosea T49

Class: Glycolipid biosynthesis. Proteins placed by automatic annotation (unreviewed entries).

Sub-pathway: lipid IV(A) from (3R)-3-hydroxytetradecanoyl-[acyl-carrier-protein] and UDP-N-acetyl-alpha-D-glucosamine
Step 2 of 6: UDP-3-O-acyl-N-acetylglucosamine deacetylase (EC 3.5.1.108). Genes: lpxC (CCALI_02231, S0EW14)
  a UDP-3-O-[(3R)-3-hydroxyacyl]-N-acetyl-alpha-D-glucosamine + H2O = a UDP-3-O-[(3R)-3-hydroxyacyl]-alpha-D-glucosamine + acetate [RHEA:67816]
Step 6 of 6: tetraacyldisaccharide 4'-kinase (EC 2.7.1.130). Genes: lpxK (CCALI_01946, S0EVF4)
  a lipid A disaccharide + ATP = a lipid IVA + ADP + H(+) [RHEA:67840]
